Organism: Macaca mulatta

Ligands in cell-cell communication lists:
1. LOC716834: listed by ConnectomeDB2025; inferred from the human pair; PMID 12194978, 32541810

Receptor: HSPA5